Acetyl-CoA biosynthesis in Kingella kingae ATCC 23330

Class: Metabolic intermediate biosynthesis. Proteins placed by automatic annotation (unreviewed entries).

Sub-pathway: acetyl-CoA from acetate
Step 1 of 2: acetate kinase (EC 2.7.2.1). Genes: ackA (HMPREF0476_1538, F5S8K5)
  acetate + ATP = acetyl phosphate + ADP [RHEA:11352]
